Pathway: Pantothenate and CoA biosynthesis - Rhizobium laguerreae
KEGG pathway rlw00770
Organism: Rhizobium laguerreae (Prokaryotes > Bacteria > Alphaproteobacteria > Rhizobium)
Genes are placed on KEGG's reference pathway by orthology. The organism may not use every step.
Class: Metabolism > Metabolism of cofactors and vitamins

Coenzyme A biosynthesis, pantothenate => CoA (module M00120, complete in this genome)
1) Pantothenate => D-4'-Phosphopantothenate. ATP + Pantothenate <=> ADP + D-4'-Phosphopantothenate (R03018, EC 2.7.1.33). Catalysed by type I pantothenate kinase: coaA (RlegWSM1455_21565).
2) D-4'-Phosphopantothenate => (R)-4'-Phosphopantothenoyl-L-cysteine. CTP + D-4'-Phosphopantothenate + L-Cysteine <=> CMP + Diphosphate + (R)-4'-Phosphopantothenoyl-L-cysteine (R04231, EC 6.3.2.5). Catalysed by phosphopantothenoylcysteine decarboxylase / phosphopantothenate---cysteine ligase: coaBC (RlegWSM1455_23835).
3) (R)-4'-Phosphopantothenoyl-L-cysteine => Pantetheine 4'-phosphate. (R)-4'-Phosphopantothenoyl-L-cysteine <=> Pantetheine 4'-phosphate + CO2 (R03269, EC 4.1.1.36). Catalysed by phosphopantothenoylcysteine decarboxylase / phosphopantothenate---cysteine ligase: coaBC.
4) Pantetheine 4'-phosphate <=> Dephospho-CoA. ATP + Pantetheine 4'-phosphate <=> Diphosphate + Dephospho-CoA (R03035, EC 2.7.7.3). Catalysed by pantetheine-phosphate adenylyltransferase: coaD (RlegWSM1455_09715).
5) Dephospho-CoA => CoA. ATP + Dephospho-CoA <=> ADP + CoA (R00130, EC 2.7.1.24). Catalysed by dephospho-CoA kinase: coaE (RlegWSM1455_21385).

Pyrimidine degradation, uracil => beta-alanine, thymine => 3-aminoisobutanoate (module M00046, complete in this genome)
1) Uracil <=> 5,6-Dihydrouracil. 5,6-Dihydrouracil + NAD+ <=> Uracil + NADH + H+ (R00977, EC 1.3.1.1). Catalysed by dihydropyrimidine dehydrogenase (NAD+) subunit PreT: RlegWSM1455_16465; dihydropyrimidine dehydrogenase (NAD+) subunit PreA: preA (RlegWSM1455_16470).
2) 5,6-Dihydrouracil => 3-Ureidopropionate. 5,6-Dihydrouracil + H2O <=> 3-Ureidopropionate (R02269, EC 3.5.2.2). Catalysed by dihydropyrimidinase: hydA (RlegWSM1455_16565).
3) 3-Ureidopropionate => beta-Alanine. 3-Ureidopropionate + H2O <=> beta-Alanine + CO2 + Ammonia (R00905, EC 3.5.1.6). Catalysed by beta-ureidopropionase / N-carbamoyl-L-amino-acid hydrolase: RlegWSM1455_16555, RlegWSM1455_23885.
4) New starting compound: Thymine => (R)-5,6-Dihydrothymine. (R)-5,6-Dihydrothymine + NAD+ <=> Thymine + NADH + H+ (R11026, EC 1.3.1.1). Catalysed by dihydropyrimidine dehydrogenase (NAD+) subunit PreT: RlegWSM1455_16465; dihydropyrimidine dehydrogenase (NAD+) subunit PreA: preA.
5) (R)-5,6-Dihydrothymine => (R)-3-Ureidoisobutyrate. (R)-5,6-Dihydrothymine + H2O <=> (R)-3-Ureidoisobutyrate (R03055, EC 3.5.2.2). Catalysed by dihydropyrimidinase: hydA.
6) (R)-3-Ureidoisobutyrate => (R)-3-Amino-2-methylpropanoate. (R)-3-Ureidoisobutyrate + H2O <=> (R)-3-Amino-2-methylpropanoate + CO2 + Ammonia (R04666, EC 3.5.1.6). Catalysed by beta-ureidopropionase / N-carbamoyl-L-amino-acid hydrolase: RlegWSM1455_16555, RlegWSM1455_23885.

Pantothenate biosynthesis, valine/L-aspartate => pantothenate (module M00119, partly present)
1) L-Valine <=> 3-Methyl-2-oxobutanoic acid. L-Valine + 2-Oxoglutarate <=> 3-Methyl-2-oxobutanoic acid + L-Glutamate (R01214, EC 2.6.1.42). Catalysed by branched-chain amino acid aminotransferase: RlegWSM1455_13795, RlegWSM1455_04850.
2) 3-Methyl-2-oxobutanoic acid => 2-Dehydropantoate. 5,10-Methylenetetrahydrofolate + 3-Methyl-2-oxobutanoic acid + H2O <=> Tetrahydrofolate + 2-Dehydropantoate (R01226, EC 2.1.2.11). Catalysed by 3-methyl-2-oxobutanoate hydroxymethyltransferase: panB (RlegWSM1455_25570), RlegWSM1455_31540.
3) 2-Dehydropantoate <=> (R)-Pantoate. (R)-Pantoate + NADP+ <=> 2-Dehydropantoate + NADPH + H+ (R02472, EC 1.1.1.169). Catalysed by 2-dehydropantoate 2-reductase: RlegWSM1455_07600.
4) New starting compound: L-Aspartate => beta-Alanine. Reaction R00489. No gene is listed for this step.
5) (R)-Pantoate + beta-Alanine => Pantothenate. ATP + (R)-Pantoate + beta-Alanine <=> AMP + Diphosphate + Pantothenate (R02473, EC 6.3.2.1). Catalysed by pantoate--beta-alanine ligase: panC (RlegWSM1455_25565).

Further reactions
  3-Aminopropanal => beta-Alanine. 3-Aminopropanal + NAD+ + H2O <=> beta-Alanine + NADH + H+ (R00904, EC 1.2.1.3). Catalysed by aldehyde dehydrogenase (NAD+): RlegWSM1455_28435, RlegWSM1455_11470.
  Pantetheine 4'-phosphate <=> Dephospho-CoA. Dephospho-CoA + H2O <=> Pantetheine 4'-phosphate + AMP (R03036, EC 3.6.1.9). Catalysed by nucleoside triphosphate diphosphatase: mazG (RlegWSM1455_09095).
  CoA + Apo-[acyl-carrier protein] => Acyl-carrier protein + Adenosine 3',5'-bisphosphate. CoA + Apo-[acyl-carrier protein] <=> Adenosine 3',5'-bisphosphate + Acyl-carrier protein (R01625, EC 2.7.8.7, 2.7.8.-). Catalysed by holo-[acyl-carrier protein] synthase: acpS (RlegWSM1455_05795); 4'-phosphopantetheinyl transferase: RlegWSM1455_25310.
  Pyruvate => (S)-2-Acetolactate. (S)-2-Acetolactate + CO2 <=> 2 Pyruvate (R00226, EC 2.2.1.6). Catalysed by acetolactate synthase I/II/III large subunit: RlegWSM1455_14045, RlegWSM1455_14530, RlegWSM1455_24880, RlegWSM1455_27805, RlegWSM1455_28745, ilvB (RlegWSM1455_09940), RlegWSM1455_23320; acetolactate synthase I/III small subunit: ilvN (RlegWSM1455_14040).
  (S)-2-Acetolactate => (R)-2,3-Dihydroxy-3-methylbutanoate. (R)-2,3-Dihydroxy-3-methylbutanoate + NADP+ <=> (S)-2-Acetolactate + NADPH + H+ (R04439, EC 1.1.1.86). Catalysed by ketol-acid reductoisomerase: ilvC (RlegWSM1455_13835).
  (R)-2,3-Dihydroxy-3-methylbutanoate => 3-Methyl-2-oxobutanoic acid. (R)-2,3-Dihydroxy-3-methylbutanoate <=> 3-Methyl-2-oxobutanoic acid + H2O (R04441, EC 4.2.1.9). Catalysed by dihydroxy-acid dehydratase: ilvD (RlegWSM1455_07565).
  Pantetheine => Pantetheine 4'-phosphate. ATP + Pantetheine <=> ADP + Pantetheine 4'-phosphate (R02971, EC 2.7.1.33). Catalysed by type I pantothenate kinase: coaA.
  N-((R)-Pantothenoyl)-L-cysteine => (R)-4'-Phosphopantothenoyl-L-cysteine. ATP + N-((R)-Pantothenoyl)-L-cysteine <=> ADP + (R)-4'-Phosphopantothenoyl-L-cysteine (R04391, EC 2.7.1.33). Catalysed by type I pantothenate kinase: coaA.

Compounds on the reference map, across all species
CoA; Pyruvate; L-Aspartate; Adenosine 3',5'-bisphosphate; L-Cysteine; beta-Alanine; Uracil; 3-Methyl-2-oxobutanoic acid; L-Valine; Acyl-carrier protein; 5,6-Dihydrouracil; (R)-Pantoate; Spermine; Pantetheine; Pantothenate; Dephospho-CoA; 2-Dehydropantoate; (R)-4-Dehydropantoate; (R)-3,3-Dimethylmalate; Pantetheine 4'-phosphate; 3-Ureidopropionate; D-4'-Phosphopantothenate; Apo-[acyl-carrier protein]; N-((R)-Pantothenoyl)-L-cysteine; (R)-2,3-Dihydroxy-3-methylbutanoate; (R)-4'-Phosphopantothenoyl-L-cysteine; 3-Aminopropanal; Pantothenol; (S)-2-Acetolactate; (R)-4-Phosphopantoate

Modules complete in this genome
  Valine/isoleucine biosynthesis, pyruvate => valine / 2-oxobutanoate => isoleucine (M00019)
  Pyrimidine degradation, uracil => beta-alanine, thymine => 3-aminoisobutanoate (M00046)
  Coenzyme A biosynthesis, pantothenate => CoA (M00120)

Related pathways
  Glycolysis / Gluconeogenesis; Pyrimidine metabolism; Alanine, aspartate and glutamate metabolism; Cysteine and methionine metabolism; Arginine and proline metabolism; beta-Alanine metabolism; Propanoate metabolism
